# Pentose phosphate pathway - Nitrospira tepida
KEGG pathway nti00030
Organism: Nitrospira tepida (Prokaryotes > Bacteria > Nitrospirota > Nitrospira)
Derived from the reference map by orthology, which does not show that the pathway is active here.
Class: Metabolism > Carbohydrate metabolism

The pentose phosphate pathway is a process of glucose turnover that produces NADPH as reducing equivalents and pentoses as essential parts of nucleotides. There are two different phases in the pathway. One is irreversible oxidative phase in which glucose-6P is converted to ribulose-5P by oxidative decarboxylation, and NADPH is generated. The other is reversible non-oxidative phase in which phosphorylated sugars are interconverted to generate xylulose-5P, ribulose-5P, and ribose-5P. Phosphoribosyl pyrophosphate (PRPP) formed from ribose-5P is an activated compound used in the biosynthesis of histidine and purine/pyrimidine nucleotides. This pathway map also shows the Entner-Doudoroff pathway where 6-P-gluconate is dehydrated and then cleaved into pyruvate and glyceraldehyde-3P.

Pentose phosphate pathway (Pentose phosphate cycle) (module M00004, complete in this genome):
1) beta-D-Glucose 6-phosphate => D-Glucono-1,5-lactone 6-phosphate. beta-D-Glucose 6-phosphate + NADP+ <=> D-Glucono-1,5-lactone 6-phosphate + NADPH + H+ (R02736, EC 1.1.1.363, 1.1.1.49). Catalysed by glucose-6-phosphate 1-dehydrogenase: DNFV4_01905, DNFV4_02574, DNFV4_03784. Alternatively: beta-D-Glucose 6-phosphate + NAD+ <=> D-Glucono-1,5-lactone 6-phosphate + NADH + H+ (R10907, EC 1.1.1.363). Catalysed by glucose-6-phosphate 1-dehydrogenase: DNFV4_01905, DNFV4_02574, DNFV4_03784.
2) D-Glucono-1,5-lactone 6-phosphate => 6-Phospho-D-gluconate. D-Glucono-1,5-lactone 6-phosphate + H2O <=> 6-Phospho-D-gluconate (R02035, EC 3.1.1.31). Catalysed by 6-phosphogluconolactonase: DNFV4_00556.
3) 6-Phospho-D-gluconate => D-Ribulose 5-phosphate. 6-Phospho-D-gluconate + NADP+ <=> D-Ribulose 5-phosphate + CO2 + NADPH + H+ (R01528, EC 1.1.1.44). Catalysed by 6-phosphogluconate dehydrogenase: DNFV4_02575. Alternatively: 6-Phospho-D-gluconate + NAD+ <=> D-Ribulose 5-phosphate + CO2 + NADH + H+ (R10221, EC 1.1.1.343). Catalysed by 6-phosphogluconate dehydrogenase: DNFV4_02575.
4) D-Ribulose 5-phosphate <=> D-Xylulose 5-phosphate (R01529, EC 5.1.3.1). Catalysed by ribulose-phosphate 3-epimerase: DNFV4_00613.
5) From the product of step 3: D-Ribulose 5-phosphate <=> D-Ribose 5-phosphate. D-Ribose 5-phosphate <=> D-Ribulose 5-phosphate (R01056, EC 5.3.1.6). Catalysed by ribose 5-phosphate isomerase A: DNFV4_00554.
6) D-Ribose 5-phosphate + D-Xylulose 5-phosphate <=> Sedoheptulose 7-phosphate + D-Glyceraldehyde 3-phosphate. Sedoheptulose 7-phosphate + D-Glyceraldehyde 3-phosphate <=> D-Ribose 5-phosphate + D-Xylulose 5-phosphate (R01641, EC 2.2.1.1). Catalysed by transketolase: DNFV4_02781, DNFV4_00027.
7) Sedoheptulose 7-phosphate + D-Glyceraldehyde 3-phosphate <=> D-Erythrose 4-phosphate + D-Fructose 6-phosphate (R08575, EC 2.2.1.2). Catalysed by transaldolase: DNFV4_00766, DNFV4_01218.
8) D-Erythrose 4-phosphate + D-Xylulose 5-phosphate <=> D-Fructose 6-phosphate + D-Glyceraldehyde 3-phosphate. D-Fructose 6-phosphate + D-Glyceraldehyde 3-phosphate <=> D-Erythrose 4-phosphate + D-Xylulose 5-phosphate (R01067, EC 2.2.1.1). Catalysed by transketolase: DNFV4_02781, DNFV4_00027.
9) D-Fructose 6-phosphate <=> alpha-D-Glucose 6-phosphate. alpha-D-Glucose 6-phosphate <=> D-Fructose 6-phosphate (R13199, EC 5.3.1.9). Catalysed by glucose-6-phosphate isomerase: DNFV4_02541.
10) alpha-D-Glucose 6-phosphate <=> beta-D-Glucose 6-phosphate (R02739, EC 5.3.1.9). Catalysed by glucose-6-phosphate isomerase: DNFV4_02541.

Further reactions:
D-Fructose 6-phosphate => D-Fructose 1,6-bisphosphate. ATP + D-Fructose 6-phosphate <=> ADP + D-Fructose 1,6-bisphosphate (R00756, EC 2.7.1.11). Catalysed by ATP-dependent phosphofructokinase / diphosphate-dependent phosphofructokinase: DNFV4_02538, DNFV4_04279.
D-Fructose 1,6-bisphosphate <=> D-Glyceraldehyde 3-phosphate. D-Fructose 1,6-bisphosphate <=> Glycerone phosphate + D-Glyceraldehyde 3-phosphate (R01068, EC 4.1.2.13). Catalysed by fructose 1,6-bisphosphate aldolase/phosphatase: DNFV4_04280; fructose-bisphosphate aldolase, class I: DNFV4_03078.
D-Ribose 5-phosphate <=> 5-Phospho-alpha-D-ribose 1-diphosphate. ATP + D-Ribose 5-phosphate <=> AMP + 5-Phospho-alpha-D-ribose 1-diphosphate (R01049, EC 2.7.6.1). Catalysed by ribose-phosphate pyrophosphokinase: DNFV4_01049.
D-Xylulose 5-phosphate => D-Glyceraldehyde 3-phosphate. D-Xylulose 5-phosphate + Orthophosphate <=> Acetyl phosphate + D-Glyceraldehyde 3-phosphate + H2O (R01621, EC 4.1.2.9). Catalysed by xylulose-5-phosphate/fructose-6-phosphate phosphoketolase: DNFV4_02540.
D-Fructose 6-phosphate <=> D-Fructose 1,6-bisphosphate. Diphosphate + D-Fructose 6-phosphate <=> Orthophosphate + D-Fructose 1,6-bisphosphate (R00764, EC 2.7.1.90). Catalysed by ATP-dependent phosphofructokinase / diphosphate-dependent phosphofructokinase: DNFV4_02538, DNFV4_04279.
D-Fructose 1,6-bisphosphate => D-Fructose 6-phosphate. D-Fructose 1,6-bisphosphate + H2O <=> D-Fructose 6-phosphate + Orthophosphate (R00762, EC 3.1.3.11). Catalysed by fructose 1,6-bisphosphate aldolase/phosphatase: DNFV4_04280; fructose-1,6-bisphosphatase I: DNFV4_03079.
alpha-D-Glucose 6-phosphate <=> beta-D-Fructose 6-phosphate (R02740, EC 5.3.1.9). Catalysed by glucose-6-phosphate isomerase: DNFV4_02541.
D-Gluconic acid => 6-Phospho-D-gluconate. ATP + D-Gluconic acid <=> ADP + 6-Phospho-D-gluconate (R01737, EC 2.7.1.12). Catalysed by gluconokinase: DNFV4_03510.
D-Glycerate => 2-Phospho-D-glycerate. D-Glycerate + ATP <=> 2-Phospho-D-glycerate + ADP (R08572, EC 2.7.1.165). Catalysed by glycerate 2-kinase: DNFV4_00763.
D-Glucono-1,5-lactone => D-Gluconic acid. D-Glucono-1,5-lactone + H2O <=> D-Gluconic acid (R01519, EC 3.1.1.17). Catalysed by gluconolactonase: DNFV4_01417, DNFV4_01420.
D-Ribose <=> D-Ribose 5-phosphate. ATP + D-Ribose <=> ADP + D-Ribose 5-phosphate (R01051, EC 2.7.1.15). Catalysed by ribokinase: DNFV4_00503.
alpha-D-Ribose 1-phosphate <=> D-Ribose 5-phosphate (R01057, EC 5.4.2.2, 5.4.2.7). Catalysed by phosphoglucomutase: DNFV4_04003; phosphopentomutase: DNFV4_02190; phosphomannomutase / phosphoglucomutase: DNFV4_03082.
2-Deoxy-D-ribose 1-phosphate <=> 2-Deoxy-D-ribose 5-phosphate (R02749, EC 5.4.2.7). Catalysed by phosphopentomutase: DNFV4_02190.
2-Deoxy-D-ribose 5-phosphate <=> D-Glyceraldehyde 3-phosphate. 2-Deoxy-D-ribose 5-phosphate <=> D-Glyceraldehyde 3-phosphate + Acetaldehyde (R01066, EC 4.1.2.4). Catalysed by deoxyribose-phosphate aldolase: DNFV4_02189.
Deoxyribose <=> 2-Deoxy-D-ribose 5-phosphate. 2-Deoxy-D-ribose 5-phosphate + ADP <=> Deoxyribose + ATP (R02750, EC 2.7.1.15). Catalysed by ribokinase: DNFV4_00503.

Other genes on the map:
DNFV4_01461: Glucose 1-dehydrogenase [K22969; EC 1.1.1.47]

Compounds on the reference map, across all species:
Pyruvate; D-Glucose; D-Fructose 6-phosphate; D-Ribose 5-phosphate; D-Glyceraldehyde 3-phosphate; 5-Phospho-alpha-D-ribose 1-diphosphate; D-Ribose; 3-Phospho-D-glycerate; D-Glucono-1,5-lactone; D-Ribulose 5-phosphate; 2-Dehydro-3-deoxy-D-gluconate; beta-D-Glucose; D-Xylulose 5-phosphate; D-Gluconic acid; D-Glycerate; D-Erythrose 4-phosphate; 6-Phospho-D-gluconate; D-Fructose 1,6-bisphosphate; D-Glyceraldehyde; alpha-D-Ribose 1-phosphate; 2-Phospho-D-glycerate; alpha-D-Glucose 6-phosphate; 2-Deoxy-D-ribose 1-phosphate; 2-Deoxy-D-ribose 5-phosphate; D-Ribose 1,5-bisphosphate; beta-D-Glucose 6-phosphate; D-Ribulose 1,5-bisphosphate; 6-Phospho-2-dehydro-D-gluconate; D-Glucono-1,5-lactone 6-phosphate; Deoxyribose; Sedoheptulose; 2-Amino-2-deoxy-D-gluconate; 2-Dehydro-3-deoxy-6-phospho-D-gluconate; Sedoheptulose 7-phosphate; D-arabino-Hex-3-ulose 6-phosphate; 2-Keto-D-gluconic acid; D-Glucosaminate-6-phosphate

Modules complete in this genome:
Pentose phosphate pathway (Pentose phosphate cycle) (M00004)
PRPP biosynthesis, ribose-5P => PRPP (M00005)
Pentose phosphate pathway, oxidative phase, glucose-6P => ribulose-5P (M00006)
Pentose phosphate pathway, non-oxidative phase, fructose-6P => ribose-5P (M00007)

Related pathways:
Glycolysis / Gluconeogenesis; Pentose and glucuronate interconversions; Galactose metabolism; Purine metabolism; Pyrimidine metabolism; Histidine metabolism; Glyoxylate and dicarboxylate metabolism; Vitamin B6 metabolism
